Organism: Rattus norvegicus (translated from human by orthology)

Regulation collected from pathway and interaction resources:
- Ttk acts on [this gene product] [HPRD, PhosphoPoint; PMID 15304323]
- A0A0G2JSI8 regulates transcription of [this gene product] [HTRIdb; PMID 20610535]

Target: A6KL34
Identifier: A6KL34